A KEGG organism pathway
Organism: Kroppenstedtia eburnea (Prokaryotes > Bacteria > Bacilli > Kroppenstedtia)
Genes are placed on KEGG's reference pathway by orthology. The organism may not use every step.

Reaction sequence 1 (genes listed for only part of it):
1. Malonyl-[acyl-carrier protein] => Malonyl-[acp] methyl ester. S-Adenosyl-L-methionine + Malonyl-[acyl-carrier protein] <=> S-Adenosyl-L-homocysteine + Malonyl-[acp] methyl ester (R09543, EC 2.1.1.197). Catalysed by malonyl-CoA O-methyltransferase: GXN75_15620.
2. Malonyl-[acp] methyl ester => 3-Ketoglutaryl-[acp] methyl ester. Malonyl-[acp] methyl ester + Malonyl-[acyl-carrier protein] <=> 3-Ketoglutaryl-[acp] methyl ester + CO2 + Acyl-carrier protein (R10115, EC 2.3.1.179). Catalysed by 3-oxoacyl-[acyl-carrier-protein] synthase II: fabF (GXN75_10560).
3. 3-Ketoglutaryl-[acp] methyl ester => 3-Hydroxyglutaryl-[acp] methyl ester. 3-Ketoglutaryl-[acp] methyl ester + NADPH + H+ <=> 3-Hydroxyglutaryl-[acp] methyl ester + NADP+ (R10116, EC 1.1.1.100). Catalysed by 3-oxoacyl-[acyl-carrier protein] reductase: GXN75_02250, GXN75_04615, GXN75_09475, GXN75_10290, fabG (GXN75_10570).
4. 3-Hydroxyglutaryl-[acp] methyl ester => Enoylglutaryl-[acp] methyl ester. 3-Hydroxyglutaryl-[acp] methyl ester <=> Enoylglutaryl-[acp] methyl ester + H2O (R10117, EC 4.2.1.59). Catalysed by 3-hydroxyacyl-[acyl-carrier-protein] dehydratase: fabZ (GXN75_16730).
5. Enoylglutaryl-[acp] methyl ester => Glutaryl-[acp] methyl ester. Enoylglutaryl-[acp] methyl ester + NADPH + H+ <=> Glutaryl-[acp] methyl ester + NADP+ (R10118, EC 1.3.1.10). Catalysed by enoyl-[acyl-carrier protein] reductase I: fabI (GXN75_15650).
6. Glutaryl-[acp] methyl ester => 3-Ketopimeloyl-[acp] methyl ester. Glutaryl-[acp] methyl ester + Malonyl-[acyl-carrier protein] <=> 3-Ketopimeloyl-[acp] methyl ester + CO2 + Acyl-carrier protein (R10119, EC 2.3.1.179). Catalysed by 3-oxoacyl-[acyl-carrier-protein] synthase II: fabF.
7. 3-Ketopimeloyl-[acp] methyl ester => 3-Hydroxypimeloyl-[acp] methyl ester. 3-Ketopimeloyl-[acp] methyl ester + NADPH + H+ <=> 3-Hydroxypimeloyl-[acp] methyl ester + NADP+ (R10120, EC 1.1.1.100). Catalysed by 3-oxoacyl-[acyl-carrier protein] reductase: GXN75_02250, GXN75_04615, GXN75_09475, GXN75_10290, fabG.
8. 3-Hydroxypimeloyl-[acp] methyl ester => Enoylpimeloyl-[acp] methyl ester. 3-Hydroxypimeloyl-[acp] methyl ester <=> Enoylpimeloyl-[acp] methyl ester + H2O (R10121, EC 4.2.1.59). Catalysed by 3-hydroxyacyl-[acyl-carrier-protein] dehydratase: fabZ.
9. Enoylpimeloyl-[acp] methyl ester => Pimeloyl-[acyl-carrier protein] methyl ester. Enoylpimeloyl-[acp] methyl ester + NADPH + H+ <=> Pimeloyl-[acyl-carrier protein] methyl ester + NADP+ (R10122, EC 1.3.1.10). Catalysed by enoyl-[acyl-carrier protein] reductase I: fabI.
10. Pimeloyl-[acyl-carrier protein] methyl ester => Pimeloyl-[acyl-carrier protein]. Reaction R09725. No gene is listed for this step.

Further reactions:
* Biotin => Biotinyl-5'-AMP. ATP + Biotin <=> Diphosphate + Biotinyl-5'-AMP (R01074, EC 6.3.4.15). Catalysed by BirA family transcriptional regulator, biotin operon repressor / biotin---[acetyl-CoA-carboxylase] ligase: GXN75_08785.
* Biotinyl-5'-AMP => Holo-[carboxylase]. Biotinyl-5'-AMP + Apo-[carboxylase] <=> AMP + Holo-[carboxylase] (R05145, EC 6.3.4.15). Catalysed by BirA family transcriptional regulator, biotin operon repressor / biotin---[acetyl-CoA-carboxylase] ligase: GXN75_08785.

This pathway is Biotin metabolism - Kroppenstedtia eburnea.
KEGG pathway keb00780
Class: Metabolism > Metabolism of cofactors and vitamins

Biotin (vitamin H or vitamin B7) is the essential cofactor of biotin-dependent carboxylases, such as pyruvate carboxylase and acetyl-CoA carboxylase. Mammals cannot synthesize biotin, while in bacteria, fungi, and plants it is synthesized from pimelate thioester through different pathways. In E. coli and many organisms, pimelate thioester is derived from malonyl-ACP. The pathway starts with the methylation to malonyl-ACP methyl ester, followed by the fatty acid chain elongation cycle to form pimeloyl-ACP methyl ester, which is then demethylated to form pimeloyl-ACP. Pimeloyl-ACP is converted to biotin through the final four steps in the biotin bicyclic ring assembly, which are conserved among biotin-producing organisms. In B. subtilis, biotin is derived from pimeloyl-ACP formed by oxidative cleavage of long-chain acyl-ACPs. Some bacteria synthesize biotin from pimeloyl-CoA derived from pimelate. Biotin is covalently attached to biotin-dependent carboxylase by biotin protein ligase, also known as holocarboxylase synthase in mammals, to form an active holocarboxylase. After degradation of the biotinylated carboxylase into biocytin, it is further degraded by biotinidase to release free biotin, which is recycled in holocarboxylase synthesis. Biotin is catabolized by beta-oxidation of the valeric acid side chain or oxidation of sulfur in the heterocyclic ring.
